# Kctd7
Organism: Mus musculus (translated from human by orthology)
Identifier: Q8BJK1
Protein name: BTB/POZ domain-containing protein KCTD7

Regulation collected from pathway and interaction resources:
1. Binding partners, no direction known: Cul3 [BioGRID, HuRI, IntAct; PMID 22748208, 30295347, 32296183, 38225382]